Organism: Dictyostelium discoideum

Inferred computationally, by protein orthology, from the curated human pathway; names of forms and residue numbers follow that pathway's proteins.

Steps (the source gives no order):

(1) Interaction of PAK1 with Rac1-GTP
Inputs: RAC1:GTP [plasma membrane] + PAK1 dimer [cytosol] + 2 ATP [cytosol]
Outputs: Homologues of PAK1 [cytosol] + pPAK1:Rac1-GTP [cytosol] + 2 ADP [cytosol]
Catalyst: Homologues of PAK1 [cytosol], protein serine/threonine kinase activity (EC 2.7.11.-)
Where:
  RAC1:GTP = complex of GTP, RAC1 (rac1A)
  PAK1 dimer = complex of 2 Homologues of PAK1
  Homologues of PAK1 = any of PAK1 (pakA), PAK1 (pakD), PAK1 (pakC), PAK1 (pakB)
  pPAK1:Rac1-GTP = complex of RAC1:GTP, Homologues of p-S144,T423-PAK1
  Homologues of p-S144,T423-PAK1 = any of p-S144,T423-PAK1 (pakA), p-S144,T423-PAK1 (pakD), p-S144,T423-PAK1 (pakC), p-S144,T423-PAK1 (pakB)
  p-S144,T423-PAK1 (pakA): with O-phospho-L-serine at 144, O-phospho-L-threonine at 423
  p-S144,T423-PAK1 (pakD): with O-phospho-L-serine at 144, O-phospho-L-threonine at 423
  p-S144,T423-PAK1 (pakC): with O-phospho-L-serine at 144, O-phospho-L-threonine at 423
  p-S144,T423-PAK1 (pakB): with O-phospho-L-serine at 144, O-phospho-L-threonine at 423
References, PMID: 15597056, 9351825

(2) MAP2K1 phosphorylates MAPK3
Inputs: p-2S-MAP2K1:MAPK3 + 2 ATP
Outputs: p-T,Y-MAPK3:p-2S-MAP2K1 + 2 ADP
Compartment: cytosol
Catalyst: p-2S-MAP2K1:MAPK3, protein serine/threonine kinase activity (active unit: p-S218,S222-MAP2K1 (nek4)) (EC 2.7.11.-)
Negative regulators: p-2T-MAP2K1
Where:
  p-2S-MAP2K1:MAPK3 = complex of p-S218,S222-MAP2K1 (nek4), MAPK3 (glkA)
  p-S218,S222-MAP2K1 (nek4): with O-phospho-L-serine at 218, O-phospho-L-serine at 222
  p-T,Y-MAPK3:p-2S-MAP2K1 = complex of p-S218,S222-MAP2K1 (nek4), p-T202,Y204-MAPK3 (glkA)
  p-T202,Y204-MAPK3 (glkA): with O-phospho-L-threonine at 202, O4'-phospho-L-tyrosine at 204
  p-2T-MAP2K1 = any of p-S218,S222,T286,T292-MAP2K1 (nek4), p-T286,T292-MAP2K1 (nek4)
  p-S218,S222,T286,T292-MAP2K1 (nek4): with O-phospho-L-serine at 218, O-phospho-L-serine at 222, O-phospho-L-threonine at 286, O-phospho-L-threonine at 292
  p-T286,T292-MAP2K1 (nek4): with O-phospho-L-threonine at 286, O-phospho-L-threonine at 292
References, PMID: 22177953, 8388392, 8131746, 23954936
Follows, from another pathway: MAP2K1 binds MAPK3
Leads on, in another pathway, to: Dissociation of p-T,Y-MAPK3:MAP2K1

(3) MAP2K2 phosphorylates MAPK1
Inputs: p-S,T-MAP2K2:MAPK1 + 2 ATP
Outputs: p-S,T-MAP2K2:p-T,Y-MAPK1 + 2 ADP
Compartment: cytosol
Catalyst: p-S,T-MAP2K2:MAPK1, protein serine/threonine kinase activity (active unit: p-S,T-MAP2K2 (nek4)) (EC 2.7.11.-)
Where:
  p-S,T-MAP2K2:MAPK1 = complex of p-S,T-MAP2K2 (nek4), MAPK1 (glkA)
  p-S,T-MAP2K2 (nek4): with O-phospho-L-serine, O-phospho-L-threonine
  p-S,T-MAP2K2:p-T,Y-MAPK1 = complex of p-S,T-MAP2K2 (nek4), p-T185,Y187-MAPK1 (glkA)
  p-T185,Y187-MAPK1 (glkA): with O-phospho-L-threonine at 185, O4'-phospho-L-tyrosine at 187
References, PMID: 22177953, 8388392, 8131746
Follows, from another pathway: MAP2K2 binds MAPK1
Leads on, in another pathway, to: Dissociation of p-T,Y-MAPK1:p-S,T-MAP2K2

Genes (7): glkA, nek4, pakA, pakB, pakC, pakD, rac1A

Name of the pathway: Signal transduction by L1
Reactome R-DDI-445144

Parent pathway: L1CAM interactions

References, PMID: 16597699, 12721290, 15597056, 10818153, 17189949, 10608864